Organism: Chryseobacterium indologenes AA5, genome GCF_002025665.1 (Bacteroidota); 8 of 12 orthologous groups of one pathway present.

- AtpA, FoF1-type ATP synthase, alpha subunit (COG0056; EC 7.1.2.2): BUE84_RS12230 (WP_034695418.1, 525 aa)
- AtpD, FoF1-type ATP synthase, beta subunit (COG0055; EC 7.1.2.2): BUE84_RS11905 (WP_034697748.1, 502 aa)
- AtpG, FoF1-type ATP synthase, gamma subunit (COG0224; EC 7.1.2.2): BUE84_RS12225 (WP_034695417.1, 287 aa)
- AtpH, FoF1-type ATP synthase, delta subunit (COG0712; EC 7.1.2.2): BUE84_RS12235 (WP_034695420.1, 179 aa)
- AtpC, FoF1-type ATP synthase, epsilon subunit (COG0355; EC 7.1.2.2): BUE84_RS11900 (WP_034697749.1, 93 aa)
- AtpB, FoF1-type ATP synthase, membrane subunit a (COG0356; EC 7.1.2.2): BUE84_RS12250 (WP_079241864.1, 365 aa)
- AtpF, FoF1-type ATP synthase, membrane subunit b or b' (COG0711; EC 7.1.2.2): BUE84_RS12240 (WP_034695422.1, 165 aa)
- AtpE, FoF1-type ATP synthase, membrane subunit c/Archaeal/vacuolar-type H+-ATPase, subunit K (COG0636; EC 7.1.2.2): BUE84_RS12245 (WP_002979108.1, 64 aa)
Not found in this genome: AtpI (COG3312), AtpZ (COG5336), Atp1 (COG5756), AtpR (COG5757)

Pathway or system: FoF1-type ATP synthase.
